D-myo-inositol (1,4,5)-trisphosphate degradation

Organism: Mimulus guttatus
Source: MguttatusCyc enzyme list, placed on PMN pathways by enzyme name (computationally predicted pathway/genome database)

Reactions in order:
1. H2O + D-myo-inositol (1,4,5)-trisphosphate => D-myo-inositol (1,4)-bisphosphate + phosphate (EC 3.1.3.56; 3.1.3.56-RXN)
   enzyme: Ins(1,4,5)P3 5-phosphatase, encoded by Migut.E00922, Migut.G00861, Migut.H02378, Migut.N03040
2. D-myo-inositol (1,4)-bisphosphate + H2O => phosphate + 1D-myo-inositol 4-monophosphate (EC 3.1.3.57; 3.1.3.57-RXN)
   enzyme: inositol 1,4-bisphosphate 1-phosphatase, encoded by Migut.M01223, Migut.H00694
3. 1D-myo-inositol 4-monophosphate + H2O => myo-inositol + phosphate (EC 3.1.3.25; RXN-10952)
   no enzyme is linked to this step in the database

Genes (6): Migut.E00922, Migut.G00861, Migut.H02378, Migut.N03040, Migut.M01223, Migut.H00694

Identifier: PWY-6363
Pathway class: Cyclitol Degradation
Linked pathways: myo-inositol -> 3-phosphoinositide biosynthesis -> D-myo-inositol (1,4,5)-trisphosphate biosynthesis; D-myo-inositol (1,4,5)-trisphosphate -> D-myo-inositol (1,4,5)-trisphosphate biosynthesis
Evidence in the reference record: computational

Summary (from the reference record of this pathway):
Summary from MetaCyc: D-myo-inositol (1,4,5)-trisphosphate is a secondary messenger molecule used in signal transduction and lipid signaling in eukaryotic cells. It mediates the biological response of a large number of hormones and neurotransmitters in target cells by regulating calcium release from intracellular stores. D-myo-inositol (1,4,5)-trisphosphate is synthesized by hydrolysis of phosphatidylinositol 4,5-bisphosphate (PIP2), a phospholipid that is located in the plasma membrane, by the action of phospholipase C, as described in D-myo-inositol (1,4,5)-trisphosphate biosynthesis. Once formed, the levels of D-myo-inositol (1,4,5)-trisphosphate are tightly regulated by two mechanisms. In the first mechanism, which is described in this pathway, the compound is dephosphorylated in three successive steps, via D-myo-inositol (1,4)-bisphosphate and 1D-myo-inositol 4-monophosphate [PMID 6285891, 6095097], providing myo-inositol that can be recycled to the plasma membrane as posphatidylinositol. In the second mechanism, D-myo-inositol (1,4,5)-trisphosphate is phosphorylated further to generate additional phosphoinositol compounds, many of which play key roles in various cellular processes (see D-myo-inositol (1,3,4)-trisphosphate biosynthesis).
